L-isoleucine biosynthesis in Pollutimonas thiosulfatoxidans

Class: Amino-acid biosynthesis. Proteins placed by automatic annotation (unreviewed entries).

Sub-pathway: 2-oxobutanoate from L-threonine
Step 1 of 1: threonine ammonia-lyase (EC 4.3.1.19). Genes: ilvA (CKA81_15980, A0A410GG15)
  L-threonine = 2-oxobutanoate + NH4(+) [RHEA:22108]

Sub-pathway: L-isoleucine from 2-oxobutanoate
Step 1 of 4: acetolactate synthase (EC 2.2.1.6). Genes: CKA81_01780 (A0A410G8S1), ilvB (CKA81_01775, A0A410G8T4), ilvB (CKA81_14205, A0A410GEZ3)
  2 pyruvate + H(+) = (2S)-2-acetolactate + CO2 [RHEA:25249]
Step 2 of 4: ketol-acid reductoisomerase (NADP(+)) (EC 1.1.1.86); ketol-acid reductoisomerase [NAD(P)(+)] (EC 1.1.1.383). Genes: ilvC (CKA81_01785, A0A410G932)
  (2R)-2,3-dihydroxy-3-methylbutanoate + NADP(+) = (2S)-2-acetolactate + NADPH + H(+) [RHEA:22068]
  (2R,3R)-2,3-dihydroxy-3-methylpentanoate + NADP(+) = (S)-2-ethyl-2-hydroxy-3-oxobutanoate + NADPH + H(+) [RHEA:13493]
Step 3 of 4: dihydroxy-acid dehydratase (EC 4.2.1.9). Genes: ilvD (CKA81_15435, A0A410GFR8), ilvD (CKA81_16470, A0A410GG86)
  (2R,3R)-2,3-dihydroxy-3-methylpentanoate = (S)-3-methyl-2-oxopentanoate + H2O [RHEA:27694]
  (2R)-2,3-dihydroxy-3-methylbutanoate = 3-methyl-2-oxobutanoate + H2O [RHEA:24809]
Step 4 of 4: branched-chain-amino-acid transaminase (EC 2.6.1.42). Genes: ilvE (CKA81_01295, A0A410G8K7)
  L-isoleucine + 2-oxoglutarate = (S)-3-methyl-2-oxopentanoate + L-glutamate [RHEA:24801]
  L-valine + 2-oxoglutarate = 3-methyl-2-oxobutanoate + L-glutamate [RHEA:24813]
  L-leucine + 2-oxoglutarate = 4-methyl-2-oxopentanoate + L-glutamate [RHEA:18321]
